# Terpenoid backbone biosynthesis - Dehalococcoides sp. UCH007
KEGG pathway duc00900
Organism: Dehalococcoides sp. UCH007 (Prokaryotes > Bacteria > Chloroflexota > Dehalococcoides)
Projected from a reference pathway through KEGG orthologs, so not all of it need apply to this organism.
Class: Metabolism > Metabolism of terpenoids and polyketides

Terpenoids, also known as isoprenoids, are a large class of natural products consisting of isoprene (C5) units. There are two biosynthetic pathways, the mevalonate pathway and the non-mevalonate pathway or the MEP/DOXP pathway, for the terpenoid building blocks: isopentenyl diphosphate (IPP) and dimethylallyl diphosphate (DMAPP). The action of prenyltransferases then generates higher-order building blocks: geranyl diphosphate (GPP), farsenyl diphosphate (FPP), and geranylgeranyl diphosphate (GGPP), which are the precursors of monoterpenoids (C10), sesquiterpenoids (C15), and diterpenoids (C20), respectively. Condensation of these building blocks gives rise to the precursors of sterols (C30) and carotenoids (C40). The MEP/DOXP pathway is absent in higher animals and fungi, but in green plants the MEP/DOXP and mevalonate pathways co-exist in separate cellular compartments. The MEP/DOXP pathway, operating in the plastids, is responsible for the formation of essential oil monoterpenes and linalyl acetate, some sesquiterpenes, diterpenes, and carotenoids and phytol. The mevalonate pathway, operating in the cytosol, gives rise to triterpenes, sterols, and most sesquiterpenes.

C5 isoprenoid biosynthesis, non-mevalonate pathway (module M00096, partly present)
(1) D-Glyceraldehyde 3-phosphate + Pyruvate <=> 1-Deoxy-D-xylulose 5-phosphate. Pyruvate + D-Glyceraldehyde 3-phosphate <=> 1-Deoxy-D-xylulose 5-phosphate + CO2 (R05636, EC 2.2.1.7). Catalysed by 1-deoxy-D-xylulose-5-phosphate synthase: dxs (UCH007_06220).
(2) 1-Deoxy-D-xylulose 5-phosphate => 2-C-Methyl-D-erythritol 4-phosphate. 2-C-Methyl-D-erythritol 4-phosphate + NADP+ <=> 1-Deoxy-D-xylulose 5-phosphate + NADPH + H+ (R05688, EC 1.1.1.267). Catalysed by 1-deoxy-D-xylulose-5-phosphate reductoisomerase: dxr (UCH007_03080).
(3) 2-C-Methyl-D-erythritol 4-phosphate => 4-(Cytidine 5'-diphospho)-2-C-methyl-D-erythritol. 2-C-Methyl-D-erythritol 4-phosphate + CTP <=> 4-(Cytidine 5'-diphospho)-2-C-methyl-D-erythritol + Diphosphate (R05633, EC 2.7.7.60). Catalysed by 2-C-methyl-D-erythritol 4-phosphate cytidylyltransferase: ispD (UCH007_00550).
(4) 4-(Cytidine 5'-diphospho)-2-C-methyl-D-erythritol => 2-Phospho-4-(cytidine 5'-diphospho)-2-C-methyl-D-erythritol. 4-(Cytidine 5'-diphospho)-2-C-methyl-D-erythritol + ATP <=> 2-Phospho-4-(cytidine 5'-diphospho)-2-C-methyl-D-erythritol + ADP (R05634, EC 2.7.1.148). Catalysed by 4-diphosphocytidyl-2-C-methyl-D-erythritol kinase: ispE (UCH007_03390).
(5) 2-Phospho-4-(cytidine 5'-diphospho)-2-C-methyl-D-erythritol => 2-C-Methyl-D-erythritol 2,4-cyclodiphosphate. 2-Phospho-4-(cytidine 5'-diphospho)-2-C-methyl-D-erythritol <=> 2-C-Methyl-D-erythritol 2,4-cyclodiphosphate + CMP (R05637, EC 4.6.1.12). Catalysed by 2-C-methyl-D-erythritol 2,4-cyclodiphosphate synthase: ispF (UCH007_00560).
(6) 2-C-Methyl-D-erythritol 2,4-cyclodiphosphate => 1-Hydroxy-2-methyl-2-butenyl 4-diphosphate. 2-C-Methyl-D-erythritol 2,4-cyclodiphosphate + 2 Reduced ferredoxin <=> 1-Hydroxy-2-methyl-2-butenyl 4-diphosphate + H2O + 2 Oxidized ferredoxin (R08689, EC 1.17.7.1). Catalysed by (E)-4-hydroxy-3-methylbut-2-enyl-diphosphate synthase: ispG (UCH007_03060). Alternatively: 1-Hydroxy-2-methyl-2-butenyl 4-diphosphate + H2O + Oxidized flavodoxin <=> 2-C-Methyl-D-erythritol 2,4-cyclodiphosphate + Reduced flavodoxin (R10859, EC 1.17.7.3). Catalysed by (E)-4-hydroxy-3-methylbut-2-enyl-diphosphate synthase: ispG.
(7) 1-Hydroxy-2-methyl-2-butenyl 4-diphosphate => Isopentenyl diphosphate. 1-Hydroxy-2-methyl-2-butenyl 4-diphosphate + 2 Reduced ferredoxin + 2 H+ <=> Isopentenyl diphosphate + 2 Oxidized ferredoxin + H2O (R05884, EC 1.17.7.4). Catalysed by 4-hydroxy-3-methylbut-2-en-1-yl diphosphate reductase: ispH (UCH007_11070).
(8) Isopentenyl diphosphate <=> Dimethylallyl diphosphate. Reaction R01123. No gene is listed for this step.

Further reactions
  1-Hydroxy-2-methyl-2-butenyl 4-diphosphate => Dimethylallyl diphosphate. Dimethylallyl diphosphate + 2 Oxidized ferredoxin + H2O <=> 1-Hydroxy-2-methyl-2-butenyl 4-diphosphate + 2 Reduced ferredoxin + 2 H+ (R08210, EC 1.17.7.4). Catalysed by 4-hydroxy-3-methylbut-2-en-1-yl diphosphate reductase: ispH.
  trans,trans-Farnesyl diphosphate => di-trans,poly-cis-Undecaprenyl diphosphate. trans,trans-Farnesyl diphosphate + 8 Isopentenyl diphosphate <=> di-trans,poly-cis-Undecaprenyl diphosphate + 8 Diphosphate (R06447, EC 2.5.1.31). Catalysed by undecaprenyl diphosphate synthase: uppS (UCH007_03100).
  trans,trans-Farnesyl diphosphate => all-trans-Octaprenyl diphosphate. trans,trans-Farnesyl diphosphate + 5 Isopentenyl diphosphate <=> all-trans-Octaprenyl diphosphate + 5 Diphosphate (R09248, EC 2.5.1.90). Catalysed by octaprenyl-diphosphate synthase: UCH007_03240.
